# Entrep1
Organism: Rattus norvegicus (translated from human by orthology)
Evidence: text mining, prediction, high-throughput screens or automatic expansion of pathway diagrams; not curated as such by hand
Identifier: A0A0G2K3C3

Text-mined or predicted regulation:
Transcription factors without a cited paper, each regulates transcription of Entrep1: A0A8I5ZMQ8, Egr1, Esr1, Foxa1, Gata2, Gata3, Mitf, Tfap2c [PAZAR, DoRothEA confidence D]